Tubb2a
Organism: Rattus norvegicus (translated from human by orthology)
Evidence: text mining, prediction, high-throughput screens or automatic expansion of pathway diagrams; not curated as such by hand
Identifier: P85108
Protein name: Tubulin beta-2A chain

Text-mined or predicted regulation:
1. Tp53 (Cellular tumor antigen p53) induces transcription of Tubb2a [ExTRI; PMID 16603638]
2. Transcription factors without a cited paper, each regulates transcription of Tubb2a: A0A8I5ZMQ8, E2f4, Fos, Foxa1, Gata2, Gata3, Hnf4a, Mitf, Tfap2c, Zfp263 [PAZAR, DoRothEA confidence D]; A6JL80, Atf4, Klf1, Lef1, Zfp318 [ReMap, DoRothEA confidence D]; Egr1 [ENCODE-proximal, PAZAR, DoRothEA confidence D]; Myc, Zbtb7a [ENCODE-proximal]